Organism: Solanum lycopersicum
Source: MapMan bin assignment (PLAZA 5.0)

Genes assigned to this bin (26):
- LOC101252447 (subtilisin-like protease SBT3)
- LOC101245035 (subtilisin-like protease SBT1.7)
- LOC101261760 (subtilisin-like protease SBT1.6)
- sbt4d (subtilisin-like serine protease family protein)
- LOC101261631 (subtilisin-like protease SBT1.2)
- sbt4c (subtilisin-like serine protease family protein)
- LOC101251304 (subtilisin-like protease SBT1.8)
- LOC101257301 (subtilisin-like protease SBT3)
- Phyt2 (subtilisin-like protease Phyt2)
- LOC101267161 (subtilisin-like protease SBT1.1)
- Phyt3 (subtilisin-like protease Phyt3)
- Solyc02g092680.1
- LOC101264734 (subtilisin-like protease SBT1.4)
- sbt3 (subtilisin-like protease)
- Solyc04g078110.1
- sbt4b (subtilisin-like protease 4B)
- LOC101258884 (subtilisin-like protease SBT1.8)
- LOC101256415 (subtilisin-like protease SBT3)
- Phyt1 (subtilisin-like protease Phyt1)
- sbt4a (subtilisin-like protease)
- SBT2 (subtilisin-like protease SBT2)
- Solyc09g064490.3
- LOC101255349 (subtilisin-like protease SBT1.7)
- LOC101249160 (subtilisin-like protease SBT1.5)
- Phyt5 (aspartate-specific protease Phyt5)
- LOC101256929 (subtilisin-like protease SBT1.5)

MapMan bin: Protein homeostasis > proteolysis > serine-type peptidase activities > S8-class protease (subtilisin) families > protease (SBT1)
Identifier: 19.4.2.1.1
Parent bin: Protein homeostasis > proteolysis > serine-type peptidase activities > S8-class protease (subtilisin) families
